L-arginine biosynthesis in Streptococcus equi subsp. equi 4047

Class: Amino-acid biosynthesis. Proteins placed by automatic annotation (unreviewed entries).

Sub-pathway: carbamoyl phosphate from bicarbonate
Step 1 of 1: carbamoyl-phosphate synthase (glutamine-hydrolyzing) (EC 6.3.5.5). Genes: carA (SEQ_1314, C0M757)
  hydrogencarbonate + L-glutamine + 2 ATP + H2O = carbamoyl phosphate + L-glutamate + 2 ADP + phosphate + 2 H(+) [RHEA:18633]
  L-glutamine + H2O = L-glutamate + NH4(+) [RHEA:15889]

Not placed at a step:
Other members. Genes: argR (SEQ_0644, C0M870), argR (SEQ_2163, C0MAS7), argR (SEQ_0595, C0MB95)
